# Naphthalene degradation - Salmonella enterica subsp. enterica serovar Enteritidis EC20090193
KEGG pathway seno00626
Organism: Salmonella enterica subsp. enterica serovar Enteritidis EC20090193 (Prokaryotes > Bacteria > Enterobacteria > Salmonella)
The steps and any description are KEGG's general ones. This genome's genes are matched to them by orthology.
Class: Metabolism > Xenobiotics biodegradation and metabolism

Reactions:
1-Hydroxymethylnaphthalene => 1-Naphthaldehyde. 1-Hydroxymethylnaphthalene + NAD+ <=> 1-Naphthaldehyde + NADH + H+ (R06917, EC 1.1.1.1). Catalysed by alcohol dehydrogenase: AU37_19835; S-(hydroxymethyl)glutathione dehydrogenase / alcohol dehydrogenase: AU37_07360; acetaldehyde dehydrogenase / alcohol dehydrogenase: AU37_06615; alcohol dehydrogenase, propanol-preferring: adhP (AU37_07685).
(2-Naphthyl)methanol => 2-Naphthaldehyde. (2-Naphthyl)methanol + NAD+ <=> 2-Naphthaldehyde + NADH + H+ (R06927, EC 1.1.1.1). Catalysed by alcohol dehydrogenase: AU37_19835; S-(hydroxymethyl)glutathione dehydrogenase / alcohol dehydrogenase: AU37_07360; acetaldehyde dehydrogenase / alcohol dehydrogenase: AU37_06615; alcohol dehydrogenase, propanol-preferring: adhP.

Compounds on the reference map, across all species:
Catechol; Succinyl-CoA; 2,5-Dihydroxybenzoate; Salicylate; Naphthalene; (2-Naphthyl)methanol; 2,3-Dihydroxytoluene; Naphthalene-1,2-diol; 1-Hydroxy-2-naphthoate; cis-1,2-Dihydronaphthalene-1,2-diol; Salicylaldehyde; trans-o-Hydroxybenzylidenepyruvate; 2-Hydroxychromene-2-carboxylate; 4-Methylcatechol; 1-Methylnaphthalene; cis-1,2-Dihydroxy-1,2-dihydro-8-methylnaphthalene; 1,2-Dihydroxy-8-methylnaphthalene; 2-Hydroxy-8-methylchromene-2-carboxylate; 2-Hydroxy-3-methylbenzalpyruvate; 3-Methylsalicylaldehyde; 3-Methylsalicylate; 1-Hydroxymethylnaphthalene; 1-Naphthaldehyde; 1-Naphthoic acid; cis-1,2-Dihydroxy-1,2-dihydro-8-carboxynaphthalene; 1,2-Dihydroxy-8-carboxynaphthalene; 2-Carboxy-2-hydroxy-8-carboxychromene; 2-Hydroxy-3-carboxybenzalpyruvate; 3-Formylsalicylic acid; 2-Hydroxyisophthalic acid; 2-Methylnaphthalene; 2-Naphthaldehyde; 4-Formylsalicylic acid; 2-Naphthoic acid; cis-1,2-Dihydroxy-1,2-dihydro-7-methylnaphthalene; 4-Methylsalicylate; cis-1,2-Dihydroxy-1,2-dihydro-7-hydroxymethylnaphthalene; 1,2-Dihydroxy-7-hydroxymethylnaphthalene; 2-Hydroxy-7-hydroxymethylchromene-2-carboxylate; 2-Hydroxy-4-hydroxymethylbenzalpyruvate; 4-Hydroxymethylsalicylaldehyde; 4-Hydroxymethylsalicylate; 4-Hydroxymethylcatechol; 5,6,7,8-Tetrahydro-2-naphthoic acid; cis-2-Carboxycyclohexyl-acetic acid; Decahydro-2-naphthoic acid; Tetralin; 2-Naphtylmethylsuccinic acid; Naphthyl-2-methyl-succinyl-CoA; Naphthyl-2-methylene-succinyl-CoA; Naphthyl-2-hydroxymethyl-succinyl CoA; Naphthyl-2-oxomethyl-succinyl-CoA; 2-Naphthoyl-CoA; 1,6-Naphthalenedisulfonic acid; 2,6-Naphthalenedisulfonic acid; 1,2-Dihydroxynaphthalene-6-sulfonate; (Z)-4-(2-Hydroxy-5-sulfonatophenyl)-2-oxo-3-butenoate; 5-Sulfosalicylate; 1-Naphthalenesulfonic acid; 2-Naphthalenesulfonic acid

Related pathways:
Tyrosine metabolism; Benzoate degradation
